Pathway: Cobalamin transport and metabolism - Actinomadura sp. WMMB 499
KEGG pathway actw04980
Organism: Actinomadura sp. WMMB 499 (Prokaryotes > Bacteria > Actinomycetota > Actinomadura)
Projected from a reference pathway through KEGG orthologs, so not all of it need apply to this organism.
Class: Organismal Systems > Digestive system

[Interactions and regulation (reference wiring, genes placed by orthology)]
* F7P10_27200 [MMAB] activates Cob(II)alamin by binding.
* Cobamide coenzyme activates scpA/F7P10_40955 [MUT].
* Cobamide coenzyme binds meaB.
* meaB binds scpA/F7P10_40955 [MUT].

[Genes]
* F7P10_27200: cob(I)yrinic acid a,c-diamide adenosyltransferase [K00798; EC 2.5.1.17]
* F7P10_40955: methylmalonyl-CoA mutase [K01847; EC 5.4.99.2]
* scpA (F7P10_40960): methylmalonyl-CoA mutase [K01847; EC 5.4.99.2]
* meaB (F7P10_40965): GTPase [K07588; EC 3.6.5.-]
